One subsystem of Path2Models BMID000000141097, a genome-scale metabolic model of Haloarcula marismortui (strain ATCC 43049 / DSM 3752 / JCM 8966 / VKM B-1809): 41 reactions and 120 genes.
The model assigns no subsystems; reactions are grouped by the KEGG pathway of their KEGG reaction, so a group may be only a fragment of its pathway. Arrows are two-way because the pipeline did not curate directions.

1. D-fructose-1,6-bisphosphate D-glyceraldehyde-3-phosphate-lyase (glycerone-phosphate-forming), EC 4.1.2.13
   D-fructofuranose 1,6-bisphosphate(4-) ⇌ D-glyceraldehyde 3-phosphate + glycerone phosphate  (intracellular)
   Genes: RR_RS05570 [rrnAC0345] or RR_RS12370 [rrnAC1881] or MetaCyc_GJDH_311_MONOMER or MetaCyc_GJDH_1705_MONOMER

2. D-glyceraldehyde-3-phosphate aldose-ketose-isomerase, EC 5.3.1.1
   glycerone phosphate ⇌ D-glyceraldehyde 3-phosphate  (intracellular)
   Genes: tpiA [rrnAC0537] or MetaCyc_GJDH_475_MONOMER

3. D-glyceraldehyde-3-phosphate:NAD+ oxidoreductase (phosphorylating), EC 1.2.1.12, 1.2.1.13, 1.2.1.59
   H(+) + NADH(2-) + 3-phosphonato-D-glyceroyl phosphate(4-) ⇌ D-glyceraldehyde 3-phosphate + NAD(+) + phosphate  (intracellular)
   Genes: RR_RS14060 [rrnAC2262] or gap [rrnAC2363] or MetaCyc_GJDH_2131_MONOMER

4. D-glyceraldehyde-3-phosphate:NADP+ oxidoreductase (phosphorylating), EC 1.2.1.13, 1.2.1.59
   H(+) + 3-phosphonato-D-glyceroyl phosphate(4-) + NADPH ⇌ NADP(+) + D-glyceraldehyde 3-phosphate + phosphate  (intracellular)
   Genes: RR_RS14060 [rrnAC2262] or gap [rrnAC2363] or MetaCyc_GJDH_2037_MONOMER

5. D-glyceraldehyde-3-phosphate:ferredoxin oxidoreductase, EC 1.2.7.5, 1.2.7.6
   2 H(+) + 3-phospho-D-glycerate + 2 reduced ferredoxin ⇌ 2 oxidized ferredoxin + H2O + D-glyceraldehyde 3-phosphate  (intracellular)
   Genes: RR_RS09835 [rrnAC1318] or RR_RS13185 [rrnAC2064]

6. D-glyceraldehyde 3-phosphate:NADP+ oxidoreductase, EC 1.2.1.9
   H2O + NADP(+) + D-glyceraldehyde 3-phosphate ⇌ 2 H(+) + 3-phospho-D-glycerate + NADPH  (intracellular)
   Genes: RR_RS09835 [rrnAC1318] or RR_RS13185 [rrnAC2064]

7. 2-Phospho-D-glycerate 2,3-phosphomutase, EC 5.4.2.1, 5.4.2.4
   3-phospho-D-glycerate ⇌ 2-phospho-D-glycerate  (intracellular)
   Genes: RR_RS16730 [rrnAC2859] or gpmI [rrnAC3403] or MetaCyc_GJDH_2570_MONOMER or MetaCyc_GJDH_3056_MONOMER

8. 2-phospho-D-glycerate hydro-lyase (phosphoenolpyruvate-forming), EC 4.2.1.11
   H2O + phosphoenolpyruvate ⇌ 2-phospho-D-glycerate  (intracellular)
   Genes: eno [rrnAC0069] or MetaCyc_GJDH_65_MONOMER

9. ATP:3-phospho-D-glycerate 1-phosphotransferase, EC 2.7.2.3
   3-phosphonato-D-glyceroyl phosphate(4-) + ADP ⇌ 3-phospho-D-glycerate + ATP  (intracellular)
   Genes: RR_RS14550 [rrnAC2364] or MetaCyc_GJDH_1554_MONOMER or MetaCyc_GJDH_2132_MONOMER

10. pyruvate:ferredoxin 2-oxidoreductase (CoA-acetylating), EC 1.2.7.-, 1.2.7.1
   H(+) + CO(2) + reduced ferredoxin + acetyl-CoA(4-) ⇌ CoA + oxidized ferredoxin + pyruvate  (intracellular)
   Genes: pdhA [rrnAC0149] or lpdA [rrnAC2953] or RR_RS17115 [rrnAC2955] or RR_RS17120 [rrnAC2956] or pdhA [rrnAC2957] or RR_RS19015 [rrnAC3381] or lpdA [rrnB0197] or RR_RS20565 [rrnB0198] or RR_RS20570 [rrnB0199] or pdhA [rrnB0200] or MetaCyc_GJDH_633_MONOMER or MetaCyc_GJDH_634_MONOMER or MetaCyc_GJDH_1141_MONOMER or MetaCyc_GJDH_1142_MONOMER

11. pyruvate:thiamin diphosphate acetaldehydetransferase (decarboxylating), EC 1.2.4.1, 2.2.1.6, 4.1.1.1
   H(+) + H(+) + pyruvate + Thiamine diphosphate ⇌ CO(2) + 2-Hydroxyethyl-ThPP  (intracellular)
   Genes: pdhA [rrnAC0149] or RR_RS17120 [rrnAC2956] or pdhA [rrnAC2957] or RR_RS20570 [rrnB0199] or pdhA [rrnB0200] or RR_RS04635 [rrnAC0134] or ilvB [rrnAC0330] or ilvN [rrnAC0331] or RR_RS20610 [rrnB0209] or lpdA [rrnAC2953] or RR_RS17115 [rrnAC2955] or RR_RS19015 [rrnAC3381] or lpdA [rrnB0197] or RR_RS20565 [rrnB0198] or MetaCyc_GJDH_3723_MONOMER or MetaCyc_GJDH_3724_MONOMER or MetaCyc_GJDH_138_MONOMER or MetaCyc_GJDH_2651_MONOMER or MetaCyc_GJDH_2652_MONOMER

12. R03270, EC 1.2.4.1
   H(+) + [Dihydrolipoyllysine-residue acetyltransferase] S-acetyldihydrolipoyllysine + Thiamine diphosphate ⇌ 2-Hydroxyethyl-ThPP + Enzyme N6-(lipoyl)lysine  (intracellular)
   Genes: pdhA [rrnAC0149] or RR_RS17120 [rrnAC2956] or pdhA [rrnAC2957] or RR_RS20570 [rrnB0199] or pdhA [rrnB0200] or lpdA [rrnAC2953] or RR_RS17115 [rrnAC2955] or RR_RS19015 [rrnAC3381] or lpdA [rrnB0197] or RR_RS20565 [rrnB0198]

13. enzyme N6-(dihydrolipoyl)lysine:NAD+ oxidoreductase, EC 1.8.1.4
   H(+) + NADH(2-) + Enzyme N6-(lipoyl)lysine ⇌ dihydrolipoylprotein + NAD(+)  (intracellular)
   Genes: lpdA [rrnAC2953] or RR_RS19015 [rrnAC3381] or lpdA [rrnB0197] or RR_RS07150 [rrnAC0718] or RR_RS07155 [rrnAC0719] or RR_RS09630 [rrnAC1267] or RR_RS09635 [rrnAC1268] or pdhA [rrnAC0149] or RR_RS17115 [rrnAC2955] or RR_RS17120 [rrnAC2956] or pdhA [rrnAC2957] or RR_RS20565 [rrnB0198] or RR_RS20570 [rrnB0199] or pdhA [rrnB0200]

14. acetyl-CoA:enzyme N6-(dihydrolipoyl)lysine S-acetyltransferase, EC 2.3.1.12
   dihydrolipoylprotein + acetyl-CoA(4-) ⇌ CoA + [Dihydrolipoyllysine-residue acetyltransferase] S-acetyldihydrolipoyllysine  (intracellular)
   Genes: RR_RS17115 [rrnAC2955] or RR_RS20565 [rrnB0198] or pdhA [rrnAC0149] or lpdA [rrnAC2953] or RR_RS17120 [rrnAC2956] or pdhA [rrnAC2957] or RR_RS19015 [rrnAC3381] or lpdA [rrnB0197] or RR_RS20570 [rrnB0199] or pdhA [rrnB0200]

15. Acetaldehyde:NAD+ oxidoreductase, EC 1.17.1.4, 1.2.1.18, 1.2.1.19, 1.2.1.21, 1.2.1.22, 1.2.1.24, 1.2.1.28, 1.2.1.3, 1.2.1.31, 1.2.1.32, 1.2.1.36, 1.2.1.39, 1.2.1.41, 1.2.1.46, 1.2.1.47, 1.2.1.48, 1.2.1.5, 1.2.1.69, 1.2.1.8, 1.5.1.12
   H2O + acetaldehyde + NAD(+) ⇌ 2 H(+) + NADH(2-) + acetate  (intracellular)
   Genes: RR_RS03855 [pNG7352] or RR_RS04910 [rrnAC0201] or RR_RS12780 [rrnAC1973] or RR_RS15055 [rrnAC2473] or RR_RS15765 [rrnAC2631] or xacF [rrnAC3036] or RR_RS20150 [rrnB0092] or RR_RS20170 [rrnB0095] or RR_RS20750 [rrnB0246] or MetaCyc_GJDH_2728_MONOMER

16. Acetate:CoA ligase (AMP-forming), EC 6.2.1.1
   diphosphate(3-) + AMP + acetyl-CoA(4-) ⇌ CoA + acetate + ATP  (intracellular)
   Genes: RR_RS06870 [rrnAC0650] or RR_RS09920 [rrnAC1341] or acs [rrnAC3228] or acs [rrnAC3230] or RR_RS20635 [rrnB0217] or RR_RS20820 [rrnB0265] or MetaCyc_GJDH_3737_MONOMER or MetaCyc_GJDH_3776_MONOMER or MetaCyc_GJDH_576_MONOMER or MetaCyc_GJDH_2899_MONOMER or MetaCyc_GJDH_2901_MONOMER

17. Acetaldehyde:NADP+ oxidoreductase, EC 1.2.1.3, 1.2.1.4, 1.2.1.5
   H2O + NADP(+) + acetaldehyde ⇌ 2 H(+) + acetate + NADPH  (intracellular)
   Genes: RR_RS03855 [pNG7352] or RR_RS04910 [rrnAC0201] or RR_RS12780 [rrnAC1973] or RR_RS15055 [rrnAC2473] or RR_RS15765 [rrnAC2631] or xacF [rrnAC3036] or RR_RS20150 [rrnB0092] or RR_RS20170 [rrnB0095] or RR_RS20750 [rrnB0246]

18. Acetate:CoA ligase (ADP-forming), EC 6.2.1.13
   CoA + acetate + ATP ⇌ acetyl-CoA(4-) + ADP + phosphate  (intracellular)
   Genes: RR_RS06870 [rrnAC0650] or RR_RS09920 [rrnAC1341] or acs [rrnAC3228] or acs [rrnAC3230] or RR_RS20635 [rrnB0217] or RR_RS20820 [rrnB0265] or MetaCyc_GJDH_793_MONOMER

19. ethanol:NAD+ oxidoreductase, EC 1.1.1.1, 1.1.1.6, 1.1.1.71, 1.1.1.78
   H(+) + NADH(2-) + acetaldehyde ⇌ ethanol + NAD(+)  (intracellular)
   Genes: RR_RS02380 [pNG7022] or RR_RS02715 [pNG7101] or RR_RS02725 [pNG7103] or RR_RS03510 [pNG7278] or RR_RS03560 [pNG7289] or RR_RS03685 [pNG7314] or RR_RS03850 [pNG7351] or RR_RS04080 [rrnAC0012] or RR_RS04870 [rrnAC0191] or RR_RS09760 [rrnAC1300] or RR_RS10210 [rrnAC1402] or RR_RS12790 [rrnAC1975] or RR_RS13670 [rrnAC2172] or RR_RS19555 [rrnAC3506] or MetaCyc_GJDH_11_MONOMER or MetaCyc_GJDH_173_MONOMER or MetaCyc_GJDH_1169_MONOMER or MetaCyc_GJDH_1265_MONOMER or MetaCyc_GJDH_1785_MONOMER or MetaCyc_GJDH_1959_MONOMER or MetaCyc_GJDH_3147_MONOMER or MetaCyc_GJDH_3211_MONOMER or MetaCyc_GJDH_3220_MONOMER or MetaCyc_GJDH_3280_MONOMER or MetaCyc_GJDH_3282_MONOMER or MetaCyc_GJDH_3443_MONOMER or MetaCyc_GJDH_3453_MONOMER or MetaCyc_GJDH_3476_MONOMER or MetaCyc_GJDH_3512_MONOMER

20. Ethanol:NADP+ oxidoreductase, EC 1.1.1.1, 1.1.1.184, 1.1.1.191, 1.1.1.2, 1.1.1.21, 1.1.1.215, 1.1.1.263, 1.1.1.265, 1.1.1.283, 1.1.1.71, 1.1.1.72, 1.1.1.79, 1.1.1.91
   H(+) + NADPH + acetaldehyde ⇌ ethanol + NADP(+)  (intracellular)
   Genes: RR_RS02715 [pNG7101] or RR_RS02380 [pNG7022] or RR_RS02725 [pNG7103] or RR_RS03510 [pNG7278] or RR_RS03560 [pNG7289] or RR_RS03685 [pNG7314] or RR_RS03850 [pNG7351] or RR_RS04080 [rrnAC0012] or RR_RS04870 [rrnAC0191] or RR_RS09760 [rrnAC1300] or RR_RS10210 [rrnAC1402] or RR_RS12790 [rrnAC1975] or RR_RS13670 [rrnAC2172] or RR_RS19555 [rrnAC3506]

21. ethanol:cytochrome c oxidoreductase, EC 1.1.2.8
   2 H(+) + 2 ferrocytochrome c + acetaldehyde ⇌ 2 ferricytochrome c + ethanol  (intracellular)
   Genes: RR_RS02380 [pNG7022] or RR_RS02715 [pNG7101] or RR_RS02725 [pNG7103] or RR_RS03510 [pNG7278] or RR_RS03560 [pNG7289] or RR_RS03685 [pNG7314] or RR_RS03850 [pNG7351] or RR_RS04080 [rrnAC0012] or RR_RS04870 [rrnAC0191] or RR_RS09760 [rrnAC1300] or RR_RS10210 [rrnAC1402] or RR_RS12790 [rrnAC1975] or RR_RS13670 [rrnAC2172] or RR_RS19555 [rrnAC3506]

22. ethanol:cytochrome c oxidoreductase, EC 1.1.2.7
   2 H(+) + 2 a reduced cytochrome cL + acetaldehyde ⇌ ethanol + 2 Cytochrome cL  (intracellular)
   Genes: RR_RS02380 [pNG7022] or RR_RS02715 [pNG7101] or RR_RS02725 [pNG7103] or RR_RS03510 [pNG7278] or RR_RS03560 [pNG7289] or RR_RS03685 [pNG7314] or RR_RS03850 [pNG7351] or RR_RS04080 [rrnAC0012] or RR_RS04870 [rrnAC0191] or RR_RS09760 [rrnAC1300] or RR_RS10210 [rrnAC1402] or RR_RS12790 [rrnAC1975] or RR_RS13670 [rrnAC2172] or RR_RS19555 [rrnAC3506]

23. ATP:oxaloacetate carboxy-lyase (transphosphorylating;phosphoenolpyruvate-forming), EC 4.1.1.49
   CO(2) + ADP + phosphoenolpyruvate ⇌ ATP + oxaloacetate  (intracellular)
   Genes: ppc [rrnAC0562]

24. GTP:oxaloacetate carboxy-lyase (adding GTP;phosphoenolpyruvate-forming), EC 4.1.1.32
   H(+) + oxaloacetate + GTP ⇌ CO(2) + GDP(2-) + phosphoenolpyruvate  (intracellular)
   Genes: ppc [rrnAC0562]

25. ITP:oxaloacetate carboxy-lyase (adding ITP; phosphoenolpyruvate-forming), EC 4.1.1.32, 4.1.1.49
   H(+) + CO(2) + phosphoenolpyruvate + IDP ⇌ ITP(3-) + oxaloacetate  (intracellular)
   Genes: ppc [rrnAC0562]

26. ATP:pyruvate 2-O-phosphotransferase, EC 2.7.1.40
   pyruvate + ATP ⇌ H(+) + ADP + phosphoenolpyruvate  (intracellular)
   Genes: pyk [rrnAC0546] or ndk [rrnAC0106] or ppsA [rrnAC1795] or MetaCyc_GJDH_485_MONOMER

27. ATP:D-fructose-6-phosphate 1-phosphotransferase, EC 2.7.1.11
   H(+) + D-fructofuranose 1,6-bisphosphate(4-) + ADP ⇌ ATP + beta-D-fructofuranose 6-phosphate(2-)  (intracellular)
   Genes: RR_RS05140 [rrnAC0249] or kdgK1 [rrnAC0545] or RR_RS07410 [rrnAC0772] or rrnAC1138 or MetaCyc_GJDH_225_MONOMER or MetaCyc_GJDH_309_MONOMER or MetaCyc_GJDH_484_MONOMER

28. D-Fructose-1,6-bisphosphate 1-phosphohydrolase, EC 3.1.3.11
   H2O + D-fructofuranose 1,6-bisphosphate(4-) ⇌ beta-D-fructofuranose 6-phosphate(2-) + phosphate  (intracellular)
   Genes: RR_RS07410 [rrnAC0772] or rrnAC1138 or RR_RS05140 [rrnAC0249] or kdgK1 [rrnAC0545] or MetaCyc_GJDH_685_MONOMER or MetaCyc_GJDH_1021_MONOMER

29. alpha-D-Glucose 6-phosphate ketol-isomerase, EC 5.3.1.9
   beta-D-fructofuranose 6-phosphate(2-) ⇌ alpha-D-glucose 6-phosphate(2-)  (intracellular)
   Genes: RR_RS18250 [rrnAC3210] or MetaCyc_GJDH_2882_MONOMER

30. alpha-D-Glucose 1-phosphate 1,6-phosphomutase, EC 5.4.2.10, 5.4.2.2, 5.4.2.5, 5.4.2.6, 5.4.2.8
   alpha-D-glucose 6-phosphate(2-) ⇌ alpha-D-glucose 1-phosphate(2-)  (intracellular)
   Genes: glmM [rrnAC2522] or MetaCyc_GJDH_397_MONOMER or MetaCyc_GJDH_2281_MONOMER or MetaCyc_GJDH_2318_MONOMER or MetaCyc_GJDH_2323_MONOMER

31. alpha-D-Glucose 6-phosphate ketol-isomerase, EC 5.1.3.15, 5.3.1.9
   alpha-D-glucose 6-phosphate(2-) ⇌ beta-D-glucose 6-phosphate(2-)  (intracellular)
   Genes: RR_RS18250 [rrnAC3210]

32. D-glucose-6-phosphate aldose-ketose-isomerase, EC 5.3.1.9
   beta-D-fructofuranose 6-phosphate(2-) ⇌ beta-D-glucose 6-phosphate(2-)  (intracellular)
   Genes: RR_RS18250 [rrnAC3210] or MetaCyc_GJDH_2882_MONOMER

33. ATP:beta-D-glucose 6-phosphotransferase, EC 2.7.1.1, 2.7.1.2
   H(+) + beta-D-glucose 6-phosphate(2-) + ADP ⇌ beta-D-glucose + ATP  (intracellular)
   Genes: RR_RS06425 [rrnAC0547] or MetaCyc_GJDH_486_MONOMER

34. Polyphosphate:D-glucose 6-phosphotransferase, EC 2.7.1.63
   beta-D-glucose + an oligophosphate ⇌ an oligophosphate + beta-D-glucose 6-phosphate(2-)  (intracellular)
   Genes: RR_RS06425 [rrnAC0547]

35. Polyphosphate:D-glucose 6-phosphotransferase, EC 2.7.1.63
   an oligophosphate + alpha-D-glucose ⇌ an oligophosphate + alpha-D-glucose 6-phosphate(2-)  (intracellular)
   Genes: RR_RS06425 [rrnAC0547] or RR_RS16390 [rrnAC2781] or RR_RS18540 [rrnAC3274]

36. ATP:alpha-D-glucose 6-phosphotransferase, EC 2.7.1.1, 2.7.1.2
   H(+) + alpha-D-glucose 6-phosphate(2-) + ADP ⇌ ATP + alpha-D-glucose  (intracellular)
   Genes: RR_RS06425 [rrnAC0547] or RR_RS16390 [rrnAC2781] or RR_RS18540 [rrnAC3274]

37. alpha-D-Glucose 6-phosphate phosphohydrolase, EC 3.1.3.9
   H2O + alpha-D-glucose 6-phosphate(2-) ⇌ phosphate + alpha-D-glucose  (intracellular)
   Genes: RR_RS16390 [rrnAC2781] or RR_RS18540 [rrnAC3274] or RR_RS06425 [rrnAC0547]

38. ADP:D-glucose 6-phosphotransferase, EC 2.7.1.147
   H(+) + AMP + alpha-D-glucose 6-phosphate(2-) ⇌ ADP + alpha-D-glucose  (intracellular)
   Genes: RR_RS06425 [rrnAC0547] or RR_RS16390 [rrnAC2781] or RR_RS18540 [rrnAC3274]

39. D-glucose 1-epimerase, EC 5.1.3.3
   beta-D-glucose ⇌ alpha-D-glucose  (intracellular)

40. ADP:D-glucose 6-phosphotransferase, EC 2.7.1.147
   H(+) + AMP + beta-D-glucose 6-phosphate(2-) ⇌ beta-D-glucose + ADP  (intracellular)
   Genes: RR_RS06425 [rrnAC0547]

41. ADP:D-fructose-6-phosphate 1-phosphotransferase, EC 2.7.1.146
   H(+) + AMP + D-fructofuranose 1,6-bisphosphate(4-) ⇌ ADP + beta-D-fructofuranose 6-phosphate(2-)  (intracellular)
   Genes: RR_RS05140 [rrnAC0249] or kdgK1 [rrnAC0545] or RR_RS07410 [rrnAC0772] or rrnAC1138

Subsystem: Glycolysis / Gluconeogenesis